EMBL GEMs Verrucomicrobium spinosum DSM 4136 JCM 18804, a genome-scale metabolic model of Verrucomicrobium spinosum DSM 4136 JCM 18804: subsystems with one or two reactions
The model file names no subsystems; reactions are grouped by the subsystem or pathway that their identifiers have in BiGG, VMH, KEGG or MetaCyc, so a group may be only a fragment of its pathway.

Ubiquinone and other terpenoid-quinone biosynthesis
1. 2 succinyl 6 hydroxy 2 4 cyclohexadiene 1 carboxylate synthase, EC 2.2.1.9, 2.5.1.64, 4.1.1.71
   2-Oxoglutarate + H+ + Isochorismate -> 2-Succinyl-6-hydroxy-2,4-cyclohexadiene-1-carboxylate + CO2 + Pyruvate  (cytosol)
   Genes: WP_009959726.1

Benzoate degradation
1. 3-oxoadipyl-CoA thiolase, EC 2.3.1.174
   Coenzyme A + 3-Oxoadipyl-CoA -> Acetyl-CoA + Succinyl-CoA  (cytosol)
   Genes: WP_009962690.1

Lipids
1. Acetyl CoA C acyltransferase  decanoyl CoA, EC 2.3.1.16
   Acetyl-CoA + Decanoyl CoA <-> 3-Oxododecanoyl-CoA + Coenzyme A  (cytosol)
2. Acyl CoA dehydrogenase  decanoyl CoA, EC 1.1.1, 1.3.99.3
   Nicotinamide adenine dinucleotide + Decanoyl CoA <-> Trans-Dec-2-enoyl-CoA + H+ + Nicotinamide adenine dinucleotide - reduced  (cytosol)
   Genes: WP_009962692.1

Pyruvate Met
1. Acylphosphatase (2), EC 3.6.1.7
   Acetyl phosphate + H2O -> Acetate + H+ + Phosphate  (cytosol)
   Genes: WP_009961177.1

Nucleotides
1. Adenylate kinase (d form)
   DAMP + DATP <-> 2 DADP  (cytosol)
   Genes: WP_009958236.1
2. Sulfate adenylyltransferase, EC 2.7.7.4
   ATP + H+ + Sulfate -> Adenosine 5'-phosphosulfate + Diphosphate  (cytosol)
   Genes: WP_009958878.1 and WP_081452378.1

Thiamine metabolism
1. 4 amino 5 hydroxymethyl 2 methylpyrimidine synthetase
   5-amino-1-(5-phospho-D-ribosyl)imidazole + 2 H+ -> 4-Amino-5-hydroxymethyl-2-methylpyrimidine + Glycolaldehyde + Phosphate  (cytosol)

IMP Biosynthesis
1. Phosphoribosylaminoimidazole carboxylase, EC 4.1.1.21
   5-amino-1-(5-phospho-D-ribosyl)imidazole + CO2 <-> 5-amino-1-(5-phospho-D-ribosyl)imidazole-4-carboxylate + H+  (cytosol)
   Genes: WP_009960576.1 or (WP_009959049.1 and WP_009959050.1)

Glycerolipid metabolism
1. Alcohol dehydrogenase  glycerol  NADP, EC 1.1.1.72
   D-Glyceraldehyde + H+ + Nicotinamide adenine dinucleotide phosphate - reduced -> Glycerol + Nicotinamide adenine dinucleotide phosphate  (cytosol)
   Genes: WP_009957911.1 or WP_009963837.1
2. Dihydroxyacetone kinase, EC 2.7.1.29
   ATP + Dihydroxyacetone -> ADP + Dihydroxyacetone phosphate + H+  (cytosol)
   Genes: WP_009962282.1

Redox Metabolism
1. Peroxidase (multiple substrates), EC 1.11.1.7
   Hydrogen peroxide + Methanol -> Formaldehyde + 2 H2O  (cytosol)
   Genes: WP_009961773.1
2. Aldehyde dehydrogenase  formaldehyde  NAD, EC 1.2.1.46
   Formaldehyde + H2O + Nicotinamide adenine dinucleotide -> Formate + 2 H+ + Nicotinamide adenine dinucleotide - reduced  (cytosol)
   Genes: WP_009960216.1 or WP_044133717.1

Ubiquinone Biosynthesis
1. S-adenosylmethione:2-demthylmenaquinone methyltransferase (menaquinone 8)
   2-Demethylmenaquinone 8 + S-Adenosyl-L-methionine + H+ -> S-Adenosyl-L-homocysteine + Menaquinol 8  (cytosol)
   Genes: WP_009964137.1

beta-Alanine metabolism
1. B alanine pyruvate aminotransferase, EC 2.6.1.18
   Beta-Alanine + Pyruvate <-> L-Alanine + Malonate semialdehyde  (cytosol)

Alternate Carbon and Nitrogen source, Amines and Polyamines Metabolism
1. Betaine-aldehyde dehydrogenase, EC 1.2.1.8
   Betaine aldehyde + H2O + Nicotinamide adenine dinucleotide phosphate -> Glycine betaine + 2 H+ + Nicotinamide adenine dinucleotide phosphate - reduced  (cytosol)
2. CHOLINE-SULFATASE-RXN, EC 3.1.6.6
   H2O + Choline sulfate -> Choline + H+ + Sulfate  (cytosol)
   Genes: WP_081452810.1

Aromatic Compound degradation
1. Benzaldehyde dehydrogenase, EC 1.2.1.29
   H2O + Nicotinamide adenine dinucleotide + Benzaldehyde -> 2 H+ + Nicotinamide adenine dinucleotide - reduced + Benzoate  (cytosol)
   Genes: WP_009965421.1
2. VNDH 2, EC 1.2.1.64
   H2O + Nicotinamide adenine dinucleotide + 4-Hydroxybenzaldehyde -> 4-Hydroxybenzoate + 2 H+ + Nicotinamide adenine dinucleotide - reduced  (cytosol)
   Genes: WP_009965421.1

Cellulose Metabolism
1. Cellobiose phosphorylase, EC 2.4.1.20
   Phosphate + Cellobiose <-> D-Glucose 1-phosphate + D-Glucose  (cytosol)
   Genes: WP_009961312.1

Putative Transporters
1. Cyanate transport via proton symport
   Cyanate [extracellular space] + H+ [extracellular space] -> Cyanate [cytosol] + H+ [cytosol]
   Genes: WP_009958146.1
2. D-galactarte transport via proton symport, reversible
   D-Galactarate [extracellular space] + H+ [extracellular space] <-> D-Galactarate [cytosol] + H+ [cytosol]

Purine metabolism
1. Deoxyguanosine kinase, EC 2.7.1.113, 2.7.1.145, 2.7.1.74
   ATP + Deoxyguanosine -> ADP + DGMP + H+  (cytosol)
2. Nucleoside diphosphate kinase  ATPIDP, EC 2.7.4.6
   ATP + IDP -> ADP + ITP  (cytosol)
   Genes: WP_009959563.1

Phenylacetyl-CoA pathway
1. 1,2-Dihydroxy-1,2-dihydrophenylacetyl-CoA Hydratase/Isomerase/Ketothiolase complex
   Coenzyme A + 2 H2O + 1,2-Dihydroxy-1,2-dihydrophenylacetyl-CoA -> (3S)-3-Hydroxyadipyl-CoA + Acetyl-CoA + H+ + H2  (cytosol)

Riboflavin metabolism
1. GTP cyclohydrolase II
   GTP + 3 H2O -> Formate + 2 H+ + Diphosphate + 2 5 Diamino 6 hydroxy 4 5 phosphoribosylamino pyrimidine  (cytosol)
   Genes: WP_009962125.1
2. Diaminohydroxyphosphoribosylaminopyrimidine deaminase
   H+ + H2O + 2 5 Diamino 6 hydroxy 4 5 phosphoribosylamino pyrimidine -> 5-Amino-6-(5'-phosphoribosylamino)uracil + Ammonium  (cytosol)

Terpenoid backbone biosynthesis
1. 1-hydroxy-2-methyl-2-(E)-butenyl 4-diphosphate reductase (dmpp), EC 1.17.1.2
   H+ + 1-hydroxy-2-methyl-2-(E)-butenyl 4-diphosphate + Nicotinamide adenine dinucleotide phosphate - reduced -> Dimethylallyl diphosphate + H2O + Nicotinamide adenine dinucleotide phosphate  (cytosol)
   Genes: WP_009964155.1
2. 1-hydroxy-2-methyl-2-(E)-butenyl 4-diphosphate reductase (ipdp), EC 1.17.1.2
   H+ + 1-hydroxy-2-methyl-2-(E)-butenyl 4-diphosphate + Nicotinamide adenine dinucleotide phosphate - reduced -> H2O + Isopentenyl diphosphate + Nicotinamide adenine dinucleotide phosphate  (cytosol)
   Genes: WP_009964155.1

Polyprenyl Metabolism
1. Decaprenyl synthase, EC 2.5.1.91
   Farnesyl diphosphate + 7 Isopentenyl diphosphate -> 7 Diphosphate + All trans Decaprenyl diphosphate  (cytosol)
   Genes: WP_009959632.1
2. Undecaprenyl-diphosphate synthase
   Isopentenyl diphosphate + All trans Decaprenyl diphosphate -> Diphosphate + Undecaprenyl diphosphate  (cytosol)
   Genes: WP_009959632.1

Fatty acid synthesis
1. Fatty acid biosynthesis (n-C20:0)
   3 H+ + Malonyl-[acyl-carrier protein] + 2 Nicotinamide adenine dinucleotide phosphate - reduced + Octadecanoyl-ACP (n-C18:0ACP) -> Acyl carrier protein + CO2 + H2O + 2 Nicotinamide adenine dinucleotide phosphate + Eicosanoyl-ACP (n-C20:0)  (cytosol)

Methane metabolism
1. Formate dehydrogenase, EC 1.2.1.2
   Formate + Nicotinamide adenine dinucleotide -> CO2 + Nicotinamide adenine dinucleotide - reduced  (cytosol)
   Genes: WP_009964714.1 and WP_009966079.1

Energy Metabolism
1. Quinon:iron(III) oxidoreductase
   2 Fe3+ [extracellular space] + Ubiquinol [cytosol] -> 2 Fe2+ [extracellular space] + 2 H+ [extracellular space] + Ubiquinone [cytosol]
2. NADH dehydrogenase
   3 H+ [cytosol] + Nicotinamide adenine dinucleotide - reduced [cytosol] + Ubiquinone [cytosol] -> Nicotinamide adenine dinucleotide [cytosol] + 2 H+ [extracellular space] + Ubiquinol [cytosol]
   Genes: WP_009964444.1

Respiratory chain
1. FRDO, EC 1.18.1.2
   Nicotinamide adenine dinucleotide phosphate + Reduced ferredoxin <-> H+ + Nicotinamide adenine dinucleotide phosphate - reduced + Oxidized ferredoxin  (cytosol)
   Genes: WP_009964286.1 and WP_009964287.1

Glycolysis
1. GADktpp, EC 1.1.99.3
   Flavin adenine dinucleotide oxidized [cytosol] + D-Gluconate [periplasm] <-> Flavin adenine dinucleotide reduced [cytosol] + 2-Dehydro-D-gluconate [periplasm]
   Genes: WP_009959536.1 and WP_009961634.1

Galactose metabolism
1. Galactose 1 phosphate uridylyltransferase, EC 2.7.7.64
   Alpha-D-Galactose 1-phosphate + H+ + UTP <-> Diphosphate + UDPgalactose  (cytosol)

Glycine, serine and threonine metabolism
1. Glycine-cleavage complex, EC 1.4.4.2
   Glycine + H+ + Lipoylprotein -> CO2 + S Aminomethyldihydrolipoylprotein  (cytosol)
   Genes: WP_009964238.1

One carbon pool by folate
1. Glycine cleavage complex, EC 2.1.2.10
   5,6,7,8-Tetrahydrofolate + S Aminomethyldihydrolipoylprotein -> 5,10-Methylenetetrahydrofolate + Ammonium + Dihydrolipolprotein  (cytosol)
   Genes: WP_009964242.1

Glutamate metabolism
1. Glutamine synthetase, EC 6.3.1.2
   ATP + L-Glutamate + Ammonium -> ADP + L-Glutamine + H+ + Phosphate  (cytosol)
   Genes: WP_009961918.1 or WP_009963234.1
2. Glutaminase, EC 6.3.5.5
   L-Glutamine + H2O -> L-Glutamate + Ammonium  (cytosol)
   Genes: WP_009961105.1

Glyoxylate Metabolism
1. Glycerate kinase, EC 2.7.1.31
   ATP + (R)-Glycerate -> 3-Phospho-D-glycerate + ADP + H+  (cytosol)
   Genes: WP_009960916.1
2. Glycolate dehydrogenase (NAD), EC 1.1.1.79
   Glyoxylate + H+ + Nicotinamide adenine dinucleotide - reduced -> Glycolate + Nicotinamide adenine dinucleotide  (cytosol)
   Genes: WP_029190498.1

Glyoxylate and dicarboxylate metabolism
1. Glycolate oxidase, EC 1.1.3.15
   Glycolate + O2 -> Glyoxylate + Hydrogen peroxide  (cytosol)
   Genes: WP_009961110.1
2. Glycine oxidase, EC 1.4.3.19, 1.4.3.3
   Glycine + H2O + O2 -> Glyoxylate + Hydrogen peroxide + Ammonium  (cytosol)
   Genes: WP_009960685.1

Glutathione metabolism
1. Glutathione peridoxase, EC 1.11.1.9
   2 Reduced glutathione + Hydrogen peroxide -> Oxidized glutathione + 2 H2O  (cytosol)
   Genes: WP_009965646.1
2. 5-Oxoproline amidohydrolase (ATP-hydrolysing) (ir), EC 3.5.2.9
   ATP + 2 H2O + 5-Oxoproline -> ADP + L-Glutamate + H+ + Phosphate  (cytosol)
   Genes: WP_086010743.1

Starch and sucrose metabolism
1. Alpha glucosidase, EC 3.2.1.20
   H2O + Maltose -> 2 D-Glucose  (cytosol)
   Genes: WP_009959266.1

1 2 Propanediol Catabolism
1. Methylmalonate-semialdehyde dehydrogenase (propanol), EC 1.2.1.87
   Coenzyme A + Nicotinamide adenine dinucleotide + Propanal <-> H+ + Nicotinamide adenine dinucleotide - reduced + Propanoyl-CoA  (cytosol)
   Genes: WP_009959889.1

Inositol Metabolism
1. Methylmalonate-semialdehyde dehydrogenase (malonic semialdehyde), EC 1.2.1.27
   Coenzyme A + Malonate semialdehyde + Nicotinamide adenine dinucleotide -> Acetyl-CoA + CO2 + Nicotinamide adenine dinucleotide - reduced  (cytosol)
   Genes: WP_009959889.1

Sulfur metabolism
1. Metanesulfonate reductase  NADPH2, EC 1.8.2.2
   3 H2O + 3 Nicotinamide adenine dinucleotide phosphate + Methanethiol <-> 4 H+ + Methanesulfonate + 3 Nicotinamide adenine dinucleotide phosphate - reduced  (cytosol)

NAD Metabolism
1. Nicotinate-mononucleotide adenylyltransferase, EC 6.3.5.1
   ATP + Deamino-NAD+ + L-Glutamine + H2O -> AMP + L-Glutamate + H+ + Nicotinamide adenine dinucleotide + Diphosphate  (cytosol)
   Genes: WP_009961520.1

Other
1. Ammomnium proton dissociation
   H+ + Ammonia <-> Ammonium  (cytosol)
   Genes: none (spontaneous)

Biomass and maintenance functions
1. Nucleoside-triphosphatase (ATP), EC 3.6.4.9
   ATP + H2O -> ADP + H+ + Phosphate  (cytosol)
   Genes: WP_009958762.1 or WP_009959500.1 or WP_009965201.1
2. ATP maintenance requirement, EC 3.6.1.15, 3.6.1.3, 3.6.1.5
   ATP + H2O -> ADP + H+ + Phosphate  (cytosol)
   Genes: none (spontaneous)

Gluconeogenesis
1. Pyruvate dehydrogenase (lipoamide), EC 1.2.4.1
   H+ + Pyruvate + Lipoamide -> CO2 + S-Acetyldihydrolipoamide  (cytosol)
   Genes: WP_009966158.1 or WP_029190928.1
2. Pyruvate dehydrogenase (dihydrolipoamide) reversible, EC 2.3.1.12
   Coenzyme A + S-Acetyldihydrolipoamide <-> Acetyl-CoA + Dihydrolipoamide  (cytosol)
   Genes: WP_009962287.1

Phenylalanine metabolism
1. Phenylacetyl-CoA oxygenase/reductase
   H2 + O2 + Phenylacetyl-CoA -> 1,2-Dihydroxy-1,2-dihydrophenylacetyl-CoA  (cytosol)

Propanoate metabolism
1. Propionyl-CoA carboxylase, EC 6.4.1.3
   ATP + Bicarbonate + Propanoyl-CoA -> ADP + H+ + (S)-Methylmalonyl-CoA + Phosphate  (cytosol)

Respiration
1. Polyphosphate kinase
   ATP + Diphosphate -> ADP + Inorganic triphosphate  (cytosol)
   Genes: WP_009959969.1 or WP_009962196.1
2. Polyphosphate kinase
   ATP + Phosphate -> ADP + Diphosphate  (cytosol)
   Genes: WP_009959969.1

Nucleotides and nucleic acids
1. Phosphoribosylaminoimidazole synthetase, EC 6.3.3.1
   ATP + 2-(Formamido)-N1-(5-phospho-D-ribosyl)acetamidine -> ADP + 5-amino-1-(5-phospho-D-ribosyl)imidazole + H+ + Phosphate  (cytosol)
   Genes: WP_009960563.1
2. Uricase, EC 1.7.3.3
   2 H2O + O2 + Urate -> Allantoin + CO2 + Hydrogen peroxide  (cytosol)
   Genes: WP_009963282.1 or WP_009963283.1

Vitamin B6 metabolism
1. Pyridoxine oxidase, EC 1.4.3.5
   O2 + Pyridoxine -> Hydrogen peroxide + Pyridoxal  (cytosol)
   Genes: WP_009962718.1

Pyridoxine Metabolism
1. Pyridoxal oxidase, EC 1.4.3.5
   2 Hydrogen peroxide + Pyridoxamine -> 2 H2O + Ammonium + 0.5 O2 + Pyridoxal  (cytosol)
   Genes: WP_009962718.1

Alternate Carbon source
1. Raffinose hydrolase, EC 3.2.1.26
   H2O + Raffinose -> D-Fructose + Melibiose  (periplasm)

Pentose and glucuronate interconversions
1. Ribitol transport in via proton symporter
   H+ [extracellular space] + Ribitol [extracellular space] -> H+ [cytosol] + Ribitol [cytosol]
2. Ribitol dehydrogenase, EC 1.1.1.56
   Nicotinamide adenine dinucleotide + Ribitol <-> H+ + Nicotinamide adenine dinucleotide - reduced + D-Ribulose  (cytosol)

Secondary transporters
1. D sorbitol transport in via proton symport
   H+ [extracellular space] + D-Sorbitol [extracellular space] -> H+ [cytosol] + D-Sorbitol [cytosol]

Cofactor Metabolism
1. SHCHCS
   Isochorismate + Succinic semialdehyde -> 2-Succinyl-6-hydroxy-2,4-cyclohexadiene-1-carboxylate + Pyruvate  (cytosol)
   Genes: WP_009959726.1

Glycogen and sucrose metabolism
1. Sucrose phosphate synthase, EC 2.4.1.14
   D-Fructose 6-phosphate + UDPglucose -> H+ + Sucrose 6-phosphate + UDP  (cytosol)
   Genes: WP_009966108.1
2. Sucrose-phosphate phosphatase, EC 3.1.3.24
   H2O + Sucrose 6-phosphate -> Phosphate + Sucrose  (cytosol)
   Genes: WP_009966106.1

Oxidoreduction of electron transfer metabolites
1. Succinyl-coA reductase (NADPH), EC 1.2.1.76
   H+ + Nicotinamide adenine dinucleotide phosphate - reduced + Succinyl-CoA <-> Coenzyme A + Nicotinamide adenine dinucleotide phosphate + Succinic semialdehyde  (cytosol)
   Genes: WP_009965421.1

Lipopolysaccharide biosynthesis
1. DTDP-4-dehydrorhamnose reductase, EC 1.1.1.133
   DTDP-L-rhamnose + Nicotinamide adenine dinucleotide phosphate <-> DTDP-4-dehydro-6-deoxy-L-mannose + H+ + Nicotinamide adenine dinucleotide phosphate - reduced  (cytosol)
   Genes: WP_009961221.1

Cofactor and Prosthetic Group Metabolism
1. Hydrogen peroxide reductase (thioredoxin), EC 1.11.1.16
   Hydrogen peroxide + Reduced thioredoxin -> 2 H2O + Oxidized thioredoxin  (cytosol)
   Genes: WP_009965646.1 or (WP_009958134.1 and WP_009963548.1) or (WP_009960007.1 and WP_009963548.1) or (WP_009963548.1 and WP_009965857.1)

ATP-driven transport
1. L-threonine transport via ABC system
   ATP [cytosol] + H2O [cytosol] + L-Threonine [extracellular space] -> ADP [cytosol] + H+ [cytosol] + Phosphate [cytosol] + L-Threonine [cytosol]
   Genes: WP_009961998.1 and WP_009962000.1 and WP_009962001.1 and WP_009962002.1 and WP_009962003.1

Tryptophan metabolism
1. Tryptophan transaminase, EC 2.6.1.27
   2-Oxoglutarate + L-Tryptophan <-> L-Glutamate + Indolepyruvate  (cytosol)
   Genes: WP_009961509.1 or WP_009963773.1 or WP_009963844.1

Aminosugar metabolism
1. UDP-N-acetyl-D-glucosamine 2-epimerase (Hydrolysis), EC 5.1.3.7
   H2O + UDP-N-acetyl-D-glucosamine -> N-Acetyl-D-mannosamine + H+ + UDP  (cytosol)
   Genes: WP_081452475.1

Transport, ABC system
1. Urea transport via ABC system (periplasm)
   ATP [cytosol] + H2O [cytosol] + Urea [periplasm] -> ADP [cytosol] + H+ [cytosol] + Phosphate [cytosol] + Urea [cytosol]
   Genes: WP_009960818.1 and WP_009960819.1 and WP_009960820.1 and WP_009960821.1 and WP_029190602.1

Xylan Metabolism
1. Xylanase (endo-acting) (extracellular)
   H2O + Xylan (12 backbone units, 3 glcur side chain) -> Xylan (4 backbone units, 1 glcur side chain) + Xylan (8 backbone units, 2 glcur side chain)  (extracellular space)
   Genes: WP_009958081.1
2. Xylanase (endo-acting) (extracellular)
   H2O + Xylan (8 backbone units, 2 glcur side chain) -> 2 Xylan (4 backbone units, 1 glcur side chain)  (extracellular space)
   Genes: WP_009958081.1